Organism: Falsibacillus albus. Proteins placed by automatic annotation (unreviewed entries).

Sub-pathway: adenosylcobalamin from cob(II)yrinate a,c-diamide
Step 2 of 7: corrinoid adenosyltransferase (EC 2.5.1.17). Genes: D9X91_19070 (A0A3L7JQ10)
  2 cob(II)yrinate a,c diamide + reduced [electron-transfer flavoprotein] + 2 ATP = 2 adenosylcob(III)yrinate a,c-diamide + 2 triphosphate + oxidized [electron-transfer flavoprotein] + 3 H(+) [RHEA:11528]
  2 cob(II)alamin + reduced [electron-transfer flavoprotein] + 2 ATP = 2 adenosylcob(III)alamin + 2 triphosphate + oxidized [electron-transfer flavoprotein] + 3 H(+) [RHEA:28671]
Step 2 of 7: corrinoid adenosyltransferase (EC 2.5.1.17). Genes: D9X91_07945 (A0A3L7K687)
  2 cob(II)alamin + reduced [electron-transfer flavoprotein] + 2 ATP = 2 adenosylcob(III)alamin + 2 triphosphate + oxidized [electron-transfer flavoprotein] + 3 H(+) [RHEA:28671]
  2 cob(II)yrinate a,c diamide + reduced [electron-transfer flavoprotein] + 2 ATP = 2 adenosylcob(III)yrinate a,c-diamide + 2 triphosphate + oxidized [electron-transfer flavoprotein] + 3 H(+) [RHEA:11528]
Step 5 of 7: adenosylcobinamide-phosphate guanylyltransferase (EC 2.7.7.62); adenosylcobinamide kinase (EC 2.7.1.156). Genes: D9X91_07965 (A0A3L7JZP3)
  adenosylcob(III)inamide phosphate + GTP + H(+) = adenosylcob(III)inamide-GDP + diphosphate [RHEA:22712]
  adenosylcob(III)inamide + GTP = adenosylcob(III)inamide phosphate + GDP + H(+) [RHEA:15765]
  adenosylcob(III)inamide + ATP = adenosylcob(III)inamide phosphate + ADP + H(+) [RHEA:15769]
Step 7 of 7: adenosylcobinamide-GDP ribazoletransferase (EC 2.7.8.26). Genes: cobS (D9X91_07960, A0A3L7K0V2)
  alpha-ribazole + adenosylcob(III)inamide-GDP = adenosylcob(III)alamin + GMP + H(+) [RHEA:16049]
  alpha-ribazole 5'-phosphate + adenosylcob(III)inamide-GDP = adenosylcob(III)alamin 5'-phosphate + GMP + H(+) [RHEA:23560]

Not placed at a step:
Other members. Genes: D9X91_07950 (A0A3L7JZL4)

Pathway: adenosylcobalamin biosynthesis (cofactor biosynthesis) in Falsibacillus albus.
